# Redox homeostasis > glutathione-based redox regulation > glutathione biosynthesis

Organism: Zea mays
Source: MapMan bin assignment (MapMan store resource 537)

Redox homeostasis > glutathione-based redox regulation > glutathione biosynthesis > gamma-glutamyl:cysteine ligase (2):
LOC100381846 LOC542026

Redox homeostasis > glutathione-based redox regulation > glutathione biosynthesis > glutathione synthetase (GS) (2):
- LOC542055 (uncharacterized LOC542055)
- LOC100273590 (Glutathione synthetase chloroplastic)

Identifier: 10.3.1
Parent bin: Redox homeostasis > glutathione-based redox regulation
Child terms with annotated genes: Redox homeostasis > glutathione-based redox regulation > glutathione biosynthesis > gamma-glutamyl:cysteine ligase (2); Redox homeostasis > glutathione-based redox regulation > glutathione biosynthesis > glutathione synthetase (GS) (2)
